Ribosome biogenesis in eukaryotes - Candidatus Methanoplasma termitum
KEGG pathway mear03008
Organism: Candidatus Methanoplasma termitum (Prokaryotes > Archaea > Thermoplasmatota > Methanoplasma)
Genes are placed on KEGG's reference pathway by orthology. The organism may not use every step.
Class: Genetic Information Processing > Translation

Ribosomes are the cellular factories responsible for making proteins. In eukaryotes, ribosome biogenesis involves the production and correct assembly of four rRNAs and about 80 ribosomal proteins. It requires hundreds of factors not present in the mature particle. In the absence of these proteins, ribosome biogenesis is stalled and cell growth is terminated even under optimal growth conditions. The primary pre-rRNA transcript is assembled into the 90S pre-ribosome, which contains both 40S and 60S assembly factors. Within this complex, the pre-rRNA is cleaved. pre-60S ribosomes are subjected to several sequential processing steps in the nucleoplasm involving numerous assembly intermediates before it is exported to the cytoplasm and matured into the 60S ribosomal subunit. The pre-40S ribosome is matured to the small ribosomal subunit in the cytoplasm by cleavage.

Genes
  Mpt1_c11250: putative NOP5 family protein [K14564]
  rnp1 (Mpt1_c09530): ribonuclease P protein component 1 [K03538; EC 3.1.26.5]
  obg (Mpt1_c01610): GTPase Obg [K06943]
  Mpt1_c14330: NMD3 family protein [K07562]
  eif6 (Mpt1_c04730): translation initiation factor 6 [K03264]
  Mpt1_c10620: hypothetical protein [K14574]
  coaE (Mpt1_c11860): dephospho-CoA kinase [K18532; EC 2.7.4.3]
  rio1 (Mpt1_c01030): RIO-type serine/threonine-protein kinase Rio1 [K07178; EC 2.7.11.1]
